Carbohydrate-active enzymes of one genome, by CAZy family (locus or protein name [GenBank protein]).
Glycoside Hydrolases (GH) in 11 proteins; GlycosylTransferases (GT) in 39 proteins; Carbohydrate Esterases (CE) in 2 proteins; Carbohydrate-Binding Modules (CBM) in 5 proteins

GH3
  ACPEEO_06535 (NagZ) [XRJ68820.1]
GH23
  ACPEEO_08100 [XRJ69103.1]
  ACPEEO_11115 (MltC) [XRJ69648.1]
  ACPEEO_06680 (MltF) [XRJ68849.1]
GH24
  ACPEEO_04020 [XRJ70546.1]
  ACPEEO_07800 [XRJ69052.1]
GH77
  ACPEEO_03820 (MalQ) [XRJ70507.1]
GH102
  ACPEEO_07960 (MltA) [XRJ69078.1]
GH103
  ACPEEO_03765 [XRJ70496.1]
GT1
  ACPEEO_07870 [XRJ69065.1]
GT2
  ACPEEO_09860 [XRJ69427.1]
  ACPEEO_02860 [XRJ70339.1]
  ACPEEO_08850 [XRJ69240.1]
  ACPEEO_03755 [XRJ70494.1]
  ACPEEO_11210 [XRJ69664.1]
  ACPEEO_03760 [XRJ70495.1]
GT4
  ACPEEO_07860 [XRJ69063.1]
  ACPEEO_07865 [XRJ69064.1]
  ACPEEO_01865 [XRJ70158.1]
  ACPEEO_00095 [XRJ69837.1]
  ACPEEO_01885 [XRJ70162.1]
  ACPEEO_00090 [XRJ69836.1]
GT5
  ACPEEO_03840 (GlgA) [XRJ70511.1]
GT8
  ACPEEO_11055 [XRJ69636.1]
GT9
  ACPEEO_09200 (RfaC) [XRJ69302.1]
  ACPEEO_11030 [XRJ69631.1]
  ACPEEO_08725 [XRJ69217.1]
  ACPEEO_09195 (WaaF) [XRJ69301.1]
  ACPEEO_00070 [XRJ69832.1]
GT19
  ACPEEO_01020 (LpxB) [XRJ70918.1]
GT25
  ACPEEO_03745 [XRJ70492.1]
  ACPEEO_00085 (fragment) [XRJ69835.1]
  ACPEEO_00080 (fragment) [XRJ69834.1]
  ACPEEO_00075 [XRJ69833.1]
GT28
  ACPEEO_07050 (MurG) [XRJ68919.1]
GT30
  ACPEEO_08855 (WaaA) [XRJ69241.1]
GT32
  ACPEEO_01560 [XRJ70103.1]
GT35
  ACPEEO_03845 [XRJ70512.1]
GT41
  ACPEEO_09820 [XRJ69419.1]
GT51
  ACPEEO_04430 (PbpC) [XRJ70945.1]
  ACPEEO_11685 [XRJ69753.1]
  ACPEEO_06375 (MrcB) [XRJ68789.1]
  ACPEEO_08110 (MtgA) [XRJ69105.1]
GT52
  ACPEEO_03740 [XRJ70491.1]
GT119
  ACPEEO_08585 (RodA) [XRJ69192.1]
  ACPEEO_07055 (FtsW) [XRJ68920.1]
GT121
  ACPEEO_11465 (fragment) [XRJ69715.1]
GT129
  ACPEEO_03750 [XRJ70493.1]
CE9
  ACPEEO_02430 (NagA) [XRJ70261.1]
CE11
  ACPEEO_07020 (LpxC) [XRJ68914.1]
CBM48+GH13
  ACPEEO_03825 (GlgB) [XRJ70508.1]
  ACPEEO_03830 (GlgX) [XRJ70509.1]
CBM50
  ACPEEO_08255 (LysM) [XRJ69131.1]
CBM50+CBM50
  ACPEEO_09490 (NlpD) [XRJ69356.1]
  ACPEEO_06215 [XRJ68767.1]

Together, these records describe Pasteurella sp. PK-2025 22685_RT1B.